Organism: Setaria italica
Source: MapMan bin assignment (PLAZA 5.0)

QE/qZ-type (9):
Seita.7G116400, Seita.6G022100, Seita.7G067200, Seita.J021200, Seita.9G130200, Seita.6G082400, Seita.5G395300, Seita.6G082300, Seita.7G116800

QH-type antenna (3):
Seita.7G245800, Seita.9G400700, Seita.9G426900

MapMan bin: Photosynthesis > photophosphorylation > photosystem II > photosynthetic acclimation > non-photochemical quenching (NPQ)
Identifier: 1.1.1.5.3
Parent bin: Photosynthesis > photophosphorylation > photosystem II > photosynthetic acclimation
Child terms with annotated genes: Photosynthesis > photophosphorylation > photosystem II > photosynthetic acclimation > non-photochemical quenching (NPQ) > qE/qZ-type quenching (9); Photosynthesis > photophosphorylation > photosystem II > photosynthetic acclimation > non-photochemical quenching (NPQ) > qH-type antenna quenching (3)
